CHD3, CHD4, CHD5 subfamily

Organism: Sus scrofa
Source: Reactome R-SSC-9943965

Inferred computationally, by protein orthology, from the curated human pathway; names of forms and residue numbers follow that pathway's proteins.

Parent pathway: CHD chromatin remodelers
Contains the pathways:
- ChAHP complex assembly
- NuRD complex assembly

References, PMID: 27235397, 39221830, 32251276, 34725129, 35798615

Participating genes (sub-pathways included) (53): A0A5G2QN49, A0A8W4FCQ5, ADNP, CBX1, CBX3, CDK2AP1, CDK2AP2, CHD3, CHD4, CHD5, GATAD2A, GATAD2B, H2AB2, H2AC14, H2AC18, H2AC20, H2AC6, H2AC8, H2AJ, H2AX, H2AZ2, H2BC11, H2BC12, H2BC21, H2BC26, H2BC5, H2BC8, H3-3A, H3C14, H3C4, H4C11, HDAC1, HDAC2, IKZF1, IKZF2, IKZF3, LOC100155267, MBD3, MTA1, MTA2, MTA3, NR2C2, NR2F2, PHF6, RBBP7, SUMO1, TCF19, UBE2I, ZMYND8, ZNF532, ZNF592, ZNF687, ZNF827